EMBL GEMs Frischella perrara PEB0191: Pentose phosphate pathway
Organism: Frischella perrara PEB0191
10 reactions and 9 genes.
The model file names no subsystems; reactions are grouped by the subsystem or pathway that their identifiers have in BiGG, VMH, KEGG or MetaCyc, so a group may be only a fragment of its pathway.

1. Glucose 6-phosphate dehydrogenase (G6PDH2r), EC 1.1.1.49
   D-Glucose 6-phosphate + NADP+ <-> 6-phospho-D-glucono-1,5-lactone + H+ + NADPH  (cytosol)
   Genes: WP_039105275.1

2. 6-phosphogluconolactonase (PGL), EC 3.1.1.31
   6-phospho-D-glucono-1,5-lactone + H2O -> 6-Phospho-D-gluconate + H+  (cytosol)
   Genes: WP_039105276.1

3. Phosphogluconate dehydrogenase (GND), EC 1.1.1.44
   6-Phospho-D-gluconate + NADP+ -> CO2 + NADPH + D-Ribulose 5-phosphate  (cytosol)
   Genes: WP_039104245.1

4. Ribulose 5-phosphate 3-epimerase (RPE), EC 5.1.3.1
   D-Ribulose 5-phosphate <-> D-Xylulose 5-phosphate  (cytosol)
   Genes: WP_039105818.1

5. Transketolase (TKT1), EC 2.2.1.1
   Alpha-D-Ribose 5-phosphate + D-Xylulose 5-phosphate <-> Glyceraldehyde 3-phosphate + Sedoheptulose 7-phosphate  (cytosol)
   Genes: WP_039103749.1

6. Transaldolase (TALA), EC 2.2.1.2
   Glyceraldehyde 3-phosphate + Sedoheptulose 7-phosphate <-> D-Erythrose 4-phosphate + D-Fructose 6-phosphate  (cytosol)
   Genes: WP_039103751.1

7. Sedoheptulose 1,7-bisphosphate D-glyceraldehyde-3-phosphate-lyase (FBA3), EC 4.1.2.13
   Sedoheptulose 1,7-bisphosphate <-> Dihydroxyacetone phosphate + D-Erythrose 4-phosphate  (cytosol)
   Genes: WP_039106189.1

8. Transketolase (TKT2), EC 2.2.1.1
   D-Erythrose 4-phosphate + D-Xylulose 5-phosphate <-> D-Fructose 6-phosphate + Glyceraldehyde 3-phosphate  (cytosol)
   Genes: WP_039103749.1

9. Phosphofructokinase (s7p) (PFK_3), EC 2.7.1.11
   ATP + Sedoheptulose 7-phosphate -> ADP + H+ + Sedoheptulose 1,7-bisphosphate  (cytosol)
   Genes: WP_039103185.1

10. Ribose-5-phosphate isomerase (RPI), EC 5.3.1.6
   Alpha-D-Ribose 5-phosphate <-> D-Ribulose 5-phosphate  (cytosol)
   Genes: WP_039103120.1

Genes: WP_039106189.1, WP_039105275.1, WP_039104245.1, WP_039103185.1, WP_039105276.1, WP_039105818.1, WP_039103120.1, WP_039103751.1, WP_039103749.1